Lysine metabolism in Mycobacterium triviale DSM 44153
Subsystem of EMBL GEMs Mycobacterium triviale DSM 44153, a genome-scale metabolic model of Mycobacterium triviale DSM 44153. It holds 6 reactions and 4 genes.
The model file names no subsystems; reactions are grouped by the subsystem or pathway that their identifiers have in BiGG, VMH, KEGG or MetaCyc, so a group may be only a fragment of its pathway.

1. Lysine oxygenase (LYSMO), EC 1.13.12.2
   L-Lysine + O2 => CO2 + H+ + H2O + 5-Aminopentanamide  (cytosol)

2. APENTAMAH, EC 3.5.1.30
   H2O + 5-Aminopentanamide => 5-Aminopentanoate + Ammonia  (cytosol)
   Genes: WP_085108726.1

3. 5-aminopentanoate:2-oxoglutarate aminotransferase (APTNAT), EC 2.6.1.48
   2-Oxoglutarate + 5-Aminopentanoate <=> L-Glutamate + 5-Oxopentanoate  (cytosol)

4. Glutarate-semialdehyde:NAD+ oxidoreductase (OXPTNDH), EC 1.2.1.20
   H2O + NAD+ + 5-Oxopentanoate => 2 H+ + NADH + Glutarate  (cytosol)
   Genes: WP_003925183.1 or WP_085111442.1

5. Glutaryl-CoA synthetase (GLCOAS), EC 6.2.1.6
   ATP + CoA + Glutarate => ADP + Phosphate + Glutaryl-CoA  (cytosol)

6. Glutaryl-CoA dehydrogenase (citosol) (GLUTCOADHc), EC 1.3.99.7
   FAD + H+ + Glutaryl-CoA => Crotonoyl-CoA + CO2 + FADH2  (cytosol)
   Genes: WP_085109041.1